Organism: Microvirga thermotolerans. Proteins placed by automatic annotation (unreviewed entries).

Sub-pathway: CMP-3-deoxy-D-manno-octulosonate from 3-deoxy-D-manno-octulosonate and CTP
Step 1 of 1: 3-deoxy-manno-octulosonate cytidylyltransferase (EC 2.7.7.38). Genes: kdsB (GDR74_15085, A0A5P9JX65)
  3-deoxy-alpha-D-manno-oct-2-ulosonate + CTP = CMP-3-deoxy-beta-D-manno-octulosonate + diphosphate [RHEA:23448]

Pathway: CMP-3-deoxy-D-manno-octulosonate biosynthesis (nucleotide-sugar biosynthesis) in Microvirga thermotolerans.
